Atrazine degradation - Methylorubrum zatmanii
KEGG pathway mza00791
Organism: Methylorubrum zatmanii (Prokaryotes > Bacteria > Alphaproteobacteria > Methylorubrum)
Projected from a reference pathway through KEGG orthologs, so not all of it need apply to this organism.
Class: Metabolism > Xenobiotics biodegradation and metabolism

[Reactions]
  Urea => CO2. Urea + H2O <=> CO2 + 2 Ammonia (R00131, EC 3.5.1.5). Catalysed by urease subunit alpha: B2G69_13260, B2G69_22640; urease subunit gamma/beta: B2G69_13255, B2G69_22650.
  Urea => Urea-1-carboxylate. ATP + Urea + HCO3- <=> ADP + Orthophosphate + Urea-1-carboxylate (R00774, EC 6.3.4.6). Catalysed by urea/guanidine carboxylase: B2G69_00425.
  Urea-1-carboxylate => CO2. Urea-1-carboxylate + H2O <=> 2 CO2 + 2 Ammonia (R00005, EC 3.5.1.54). Catalysed by allophanate hydrolase: B2G69_12700.
  Urea => HCO3-. Urea + 2 H2O <=> HCO3- + 2 Ammonia (R13420, EC 3.5.1.5). Catalysed by urease subunit alpha: B2G69_13260, B2G69_22640; urease subunit gamma/beta: B2G69_13255, B2G69_22650.
  1-Carboxybiuret => Urea-1,3-dicarboxylate. 1-Carboxybiuret + H2O <=> Urea-1,3-dicarboxylate + Ammonia (R12333, EC 3.5.1.131). Catalysed by 1-carboxybiuret hydrolase: B2G69_16135.
  Biuret => Urea-1-carboxylate. Biuret + H2O <=> Urea-1-carboxylate + Ammonia (R05563, EC 3.5.1.84). Catalysed by biuret amidohydrolase: B2G69_16195.
  ATP + Guanidine + HCO3- <=> ADP + Orthophosphate + Carboxyguanidine (R13626, EC 6.3.4.26). Catalysed by urea/guanidine carboxylase: B2G69_00425.
  Carboxyguanidine + H2O <=> Urea-1-carboxylate + Ammonia (R13628, EC 3.5.1.140). Catalysed by carboxyguanidine deiminase: B2G69_00435; carboxyguanidine deiminase: B2G69_00430.
  Triuret + H2O <=> 1-Carboxybiuret + Ammonia (R13636, EC 3.5.2.-). Catalysed by triuret hydrolase: B2G69_16145.
